Valine, leucine and isoleucine biosynthesis - Prevotella bivia
KEGG pathway pbiv00290
Organism: Prevotella bivia (Prokaryotes > Bacteria > Bacteroidota > Prevotella)
Projected from a reference pathway through KEGG orthologs, so not all of it need apply to this organism.
Class: Metabolism > Amino acid metabolism

Reactions:
3-Methyl-2-oxobutanoic acid => L-Valine. L-Valine + 2-Oxoglutarate <=> 3-Methyl-2-oxobutanoic acid + L-Glutamate (R01214, EC 2.6.1.42). Catalysed by branched-chain amino acid aminotransferase: QP022_04590.
(S)-3-Methyl-2-oxopentanoic acid => L-Isoleucine. L-Isoleucine + 2-Oxoglutarate <=> (S)-3-Methyl-2-oxopentanoic acid + L-Glutamate (R02199, EC 2.6.1.42). Catalysed by branched-chain amino acid aminotransferase: QP022_04590.
L-Leucine <=> 4-Methyl-2-oxopentanoate. L-Leucine + 2-Oxoglutarate <=> 4-Methyl-2-oxopentanoate + L-Glutamate (R01090, EC 2.6.1.42). Catalysed by branched-chain amino acid aminotransferase: QP022_04590.
